MapMan bin: RNA processing > pre-mRNA splicing > U12-type-intron-specific minor spliceosome > U11/U12 small nuclear ribonucleoprotein particle (snRNP) > protein factor (U11/U12-25K)
Species: Solanum tuberosum
Database: MapMan bin assignment (PLAZA 5.0)
Identifier: 16.2.4.2.2
Parent bin: RNA processing > pre-mRNA splicing > U12-type-intron-specific minor spliceosome > U11/U12 small nuclear ribonucleoprotein particle (snRNP)

Genes assigned to this bin (1):
- LOC102602180 (U11/U12 small nuclear ribonucleoprotein 25 kDa protein)
